Gluconeogenesis in Pseudorhodobacter turbinis

Class: Carbohydrate biosynthesis. Proteins placed by automatic annotation (unreviewed entries).

Member: glucose-6-phosphate isomerase (EC 5.3.1.9). Genes: pgi (EOK75_20090, A0A4P8EL05)
  alpha-D-glucose 6-phosphate = beta-D-fructose 6-phosphate [RHEA:11816]
Member: triose-phosphate isomerase (EC 5.3.1.1). Genes: tpiA (EOK75_13845, A0A4P8EJ74)
  D-glyceraldehyde 3-phosphate = dihydroxyacetone phosphate [RHEA:18585]
Member: phosphoenolpyruvate carboxykinase (ATP) (EC 4.1.1.49). Genes: pckA (EOK75_15205, A0A4P8EIX2)
  oxaloacetate + ATP = phosphoenolpyruvate + ADP + CO2 [RHEA:18617]
Member: pyruvate carboxylase (EC 6.4.1.1). Genes: EOK75_04590 (A0A4P8EE57)
  hydrogencarbonate + pyruvate + ATP = oxaloacetate + ADP + phosphate + H(+) [RHEA:20844]
